Solute transport > carrier-mediated transport > BART superfamily > BASS family > small solute transporter (BASS)
Aegilops tauschii, MapMan bin assignment (PLAZA 5.0)

Identifier: 24.2.5.1.2
Parent bin: Solute transport > carrier-mediated transport > BART superfamily > BASS family

Genes assigned to this bin (1):
- AET3Gv20338900
